Aminoacyl-tRNA synthetases in Aliiroseovarius crassostreae S044

Genome GCF_025137635.1 (Alphaproteobacteria); 22 of 26 orthologous groups present.

- AlaS, Alanyl-tRNA synthetase (COG0013; EC 6.1.1.7): K3J57_RS07060 (WP_259797664.1, 881 aa)
- ArgS, Arginyl-tRNA synthetase (COG0018; EC 6.1.1.19): K3J57_RS04635 (WP_259794238.1, 573 aa)
- AspS, Aspartyl-tRNA synthetase (COG0173; EC 6.1.1.12): K3J57_RS11340 (WP_259797771.1, 591 aa)
- CysS, Cysteinyl-tRNA synthetase (COG0215; EC 6.1.1.16): K3J57_RS07180 (WP_259797672.1, 465 aa)
- GatA, Asp-tRNAAsn/Glu-tRNAGln amidotransferase A subunit or related amidase (COG0154; EC 6.3.5.7): K3J57_RS01915 (WP_259793637.1, 495 aa), K3J57_RS03820 (WP_259797188.1, 472 aa), K3J57_RS13270 (WP_259796270.1, 443 aa)
- GatB, Asp-tRNAAsn/Glu-tRNAGln amidotransferase B subunit (COG0064): K3J57_RS05345 (WP_259777093.1, 504 aa)
- GatC, Asp-tRNAAsn/Glu-tRNAGln amidotransferase C subunit (COG0721): K3J57_RS01910 (WP_055188129.1, 95 aa)
- GlyS, Glycyl-tRNA synthetase beta subunit (COG0751; EC 6.1.1.14): K3J57_RS10190 (WP_259795687.1, 741 aa)
- GlyQ, Glycyl-tRNA synthetase alpha subunit (COG0752; EC 6.1.1.14): K3J57_RS10200 (WP_259774017.1, 312 aa)
- HisS, Histidyl-tRNA synthetase (COG0124; EC 6.1.1.21): K3J57_RS02230 (WP_259796899.1, 495 aa)
- IleS, Isoleucyl-tRNA synthetase (COG0060; EC 6.1.1.5): K3J57_RS01725 (WP_259796830.1, 969 aa)
- LeuS, Leucyl-tRNA synthetase (COG0495; EC 6.1.1.4): K3J57_RS13375 (WP_259796291.1, 851 aa)
- LysS, Lysyl-tRNA synthetase (class I) (COG1384; EC 6.1.1.6): K3J57_RS04355 (WP_259797246.1, 553 aa)
- MetG, Methionyl-tRNA synthetase (COG0143; EC 6.1.1.10): K3J57_RS09520 (WP_259791078.1, 571 aa)
- PheS, Phenylalanyl-tRNA synthetase alpha subunit (COG0016; EC 6.1.1.20): K3J57_RS12045 (WP_259796070.1, 357 aa)
- PheT, Phenylalanyl-tRNA synthetase beta subunit (COG0072; EC 6.1.1.20): K3J57_RS12025 (WP_259796062.1, 798 aa)
- ProS, Prolyl-tRNA synthetase (COG0442; EC 6.1.1.15): K3J57_RS03375 (WP_259772780.1, 450 aa)
- SerS, Seryl-tRNA synthetase (COG0172; EC 6.1.1.11): K3J57_RS09475 (WP_259795561.1, 430 aa)
- TrpS, Tryptophanyl-tRNA synthetase (COG0180; EC 6.1.1.2): K3J57_RS02245 (WP_259786187.1, 341 aa)
- TyrS, Tyrosyl-tRNA synthetase (COG0162; EC 6.1.1.1): K3J57_RS05285 (WP_259794861.1, 418 aa)
- ThrS, Threonyl-tRNA synthetase (COG0441; EC 6.1.1.3): K3J57_RS04475 (WP_259797269.1, 648 aa)
- ValS, Valyl-tRNA synthetase (COG0525; EC 6.1.1.9): K3J57_RS03955 (WP_259794129.1, 1042 aa)
Not found in this genome: AsnS (COG0017), GRS1 (COG0423), LysU (COG1190), SepRS (COG2024)
